Tricarboxylic acid cycle in Podiceps cristatus

Class: Carbohydrate metabolism. Proteins placed by automatic annotation (unreviewed entries).

Sub-pathway: (S)-malate from fumarate
Step 1 of 1: fumarate hydratase (EC 4.2.1.2). Genes: N338_09291 (A0A094L910)
  (S)-malate = fumarate + H2O [RHEA:12460]

Sub-pathway: isocitrate from oxaloacetate
Step 2 of 2: aconitate hydratase (EC 4.2.1.3). Genes: N338_10093 (A0A094LG79)
  citrate = D-threo-isocitrate [RHEA:10336]

Not placed at a step:
Other members. Genes: N338_09610 (A0A094M060)
